FAD biosynthesis in Flagellimonas maritima

Class: Cofactor biosynthesis. Proteins placed by automatic annotation (unreviewed entries).

Sub-pathway: FAD from FMN
Step 1 of 1: FAD synthase (EC 2.7.7.2); riboflavin kinase (EC 2.7.1.26). Genes: ribF (HME9304_01913, A0A2Z4LU61)
  FMN + ATP + H(+) = FAD + diphosphate [RHEA:17237]
  riboflavin + ATP = FMN + ADP + H(+) [RHEA:14357]
